Pyridoxine 5'-phosphate biosynthesis in Algoriphagus hitonicola

Class: Cofactor biosynthesis. Proteins placed by automatic annotation (unreviewed entries).

Sub-pathway: pyridoxine 5'-phosphate from D-erythrose 4-phosphate
Step 5 of 5: pyridoxine 5'-phosphate synthase (EC 2.6.99.2). Genes: pdxJ (SAMN04487988_11191, A0A1I2W3I3)
  3-amino-2-oxopropyl phosphate + 1-deoxy-D-xylulose 5-phosphate = pyridoxine 5'-phosphate + phosphate + 2 H2O + H(+) [RHEA:15265]
